Organism: Exophiala aquamarina CBS 119918. Proteins placed by automatic annotation (unreviewed entries).

Sub-pathway: L-kynurenine from L-tryptophan
Step 2 of 2: arylformamidase (EC 3.5.1.9). Genes: A1O9_12532 (A0A072NWH9)
  N-formyl-L-kynurenine + H2O = L-kynurenine + formate + H(+) [RHEA:13009]

Pathway: L-tryptophan degradation via kynurenine pathway (amino-acid degradation) in Exophiala aquamarina CBS 119918.
